Pathway: Vancomycin resistance - Bradyrhizobium elkanii
KEGG pathway bel01502
Organism: Bradyrhizobium elkanii (Prokaryotes > Bacteria > Alphaproteobacteria > Bradyrhizobium)
Genes are placed on KEGG's reference pathway by orthology. The organism may not use every step.
Class: Human Diseases > Drug resistance: antimicrobial

[Genes]
- BE61_50100: dipeptidase [K08641; EC 3.4.13.22]
- BE61_13200: hypothetical protein [K01921; EC 6.3.2.4]
- ddl (BE61_36220): D-alanine--D-alanine ligase B [K01921; EC 6.3.2.4]
- BE61_91780: hypothetical protein [K01921; EC 6.3.2.4]
- alr (BE61_61570): alanine racemase [K01775; EC 5.1.1.1]
- alr (BE61_77430): alanine racemase [K01775; EC 5.1.1.1]
- murF (BE61_36130): UDP-N-acetylmuramoyl-tripeptide--D-alanyl-D-alanine ligase [K01929; EC 6.3.2.10]
- mraY (BE61_36140): phospho-N-acetylmuramoyl-pentapeptide-transferase [K01000; EC 2.7.8.13]
- murG (BE61_36170): N-acetylglucosaminyl transferase [K02563; EC 2.4.1.227]
